MapMan bin: Secondary metabolism > phenolics > flavonoid biosynthesis > polyketide/acetate pathway
Species: Schrenkiella parvula
Database: MapMan bin assignment (PLAZA 5.0)
Identifier: 9.2.2.1
Parent bin: Secondary metabolism > phenolics > flavonoid biosynthesis
Child terms with annotated genes: Secondary metabolism > phenolics > flavonoid biosynthesis > polyketide/acetate pathway > enoyl-CoA hydratase (ECH) (1); Secondary metabolism > phenolics > flavonoid biosynthesis > polyketide/acetate pathway > hydroxyacyl-CoA dehydrogenase (HCD) (1); Secondary metabolism > phenolics > flavonoid biosynthesis > polyketide/acetate pathway > 3-ketoacyl-CoA thiolase (KAT) (3); Secondary metabolism > phenolics > flavonoid biosynthesis > polyketide/acetate pathway > acetyl-CoA carboxylase (ACC) (1)

Secondary metabolism > phenolics > flavonoid biosynthesis > polyketide/acetate pathway > enoyl-CoA hydratase (ECH) (1):
Sp1g05310

Secondary metabolism > phenolics > flavonoid biosynthesis > polyketide/acetate pathway > hydroxyacyl-CoA dehydrogenase (HCD) (1):
- Sp5g20460

Secondary metabolism > phenolics > flavonoid biosynthesis > polyketide/acetate pathway > 3-ketoacyl-CoA thiolase (KAT) (3):
- Sp4g15450
- Sp1g03560
- Sp2g19270

Secondary metabolism > phenolics > flavonoid biosynthesis > polyketide/acetate pathway > acetyl-CoA carboxylase (ACC) (1):
Sp1g30640
